Cornified envelope formation - Coregonus clupeaformis (lake whitefish)
KEGG pathway cclu04382
Organism: Coregonus clupeaformis (lake whitefish) (Eukaryotes > Animals > Fishes > other Teleostei)
Derived from the reference map by orthology, which does not show that the pathway is active here.
Class: Organismal Systems > Development and regeneration

## Interactions and regulation (reference wiring, genes placed by orthology)
- Ultra-long-chain omega-hydroxy fatty acid binds 121532965 [DSG2].

## Genes
- sptlc2a (121539642): serine palmitoyltransferase 2 [K00654; EC 2.3.1.50]
- 121544601: serine palmitoyltransferase 2-like [K00654; EC 2.3.1.50]
- 121548508: serine palmitoyltransferase 2-like [K00654; EC 2.3.1.50]
- 121552183: serine palmitoyltransferase 2 [K00654; EC 2.3.1.50]
- 121556401: serine palmitoyltransferase 3-like [K00654; EC 2.3.1.50]
- 121581935: serine palmitoyltransferase 3 [K00654; EC 2.3.1.50]
- sptlc1 (121581939): serine palmitoyltransferase 1 isoform X1 [K00654; EC 2.3.1.50]
- 121573357: ceramide glucosyltransferase-like [K00720; EC 2.4.1.80]
- 121583630: ceramide glucosyltransferase [K00720; EC 2.4.1.80]
- 121543171: glucosylceramidase [K01201; EC 3.2.1.45]
- 123485634: glucosylceramidase [K01201; EC 3.2.1.45]
- furinb (121532212): furin (paired basic amino acid cleaving enzyme) b isoform X1 [K01349; EC 3.4.21.75]
- 121548261: furin-1-like [K01349; EC 3.4.21.75]
- 121558019: furin-1-like [K01349; EC 3.4.21.75]
- 121576850: furin-like [K01349; EC 3.4.21.75]
- 121577037: furin isoform X1 [K01349; EC 3.4.21.75]
- si:dkeyp-50d11.2 (121542097): calpain-1 catalytic subunit [K01367; EC 3.4.22.52]
- 121565383: calpain-1 catalytic subunit-like [K01367; EC 3.4.22.52]
- 121572326: calpain-1 catalytic subunit [K01367; EC 3.4.22.52]
- padi2 (121574929): protein-arginine deiminase [K01481; EC 3.5.3.15]
- 121577747: protein-arginine deiminase [K01481; EC 3.5.3.15]
- hal (121531603): histidine ammonia-lyase [K01745; EC 4.3.1.3]
- 121543560: histidine ammonia-lyase [K01745; EC 4.3.1.3]
- ppp2r1bb (121561158): serine/threonine-protein phosphatase 2A 65 kDa regulatory subunit A beta isoform [K03456]
- 121567336: serine/threonine-protein phosphatase 2A 65 kDa regulatory subunit A beta isoform [K03456]
- 121530855: serine/threonine-protein phosphatase 2A 55 kDa regulatory subunit B alpha isoform [K04354]
- 121532896: serine/threonine-protein phosphatase 2A 55 kDa regulatory subunit B beta isoform isoform X1 [K04354]
- 121539445: serine/threonine-protein phosphatase 2A 55 kDa regulatory subunit B beta isoform-like isoform X1 [K04354]
- 121541735: serine/threonine-protein phosphatase 2A 55 kDa regulatory subunit B alpha isoform-like [K04354]
- 121544310: serine/threonine-protein phosphatase 2A 55 kDa regulatory subunit B beta isoform isoform X1 [K04354]
- 121553751: serine/threonine-protein phosphatase 2A 55 kDa regulatory subunit B delta isoform [K04354]
- 121562531: serine/threonine-protein phosphatase 2A 55 kDa regulatory subunit B gamma isoform [K04354]
- 121571045: serine/threonine-protein phosphatase 2A 55 kDa regulatory subunit B delta isoform isoform X1 [K04354]
- ppp2r2bb (121574051): protein phosphatase 2, regulatory subunit B, beta b isoform X1 [K04354]
- ppp2r2d (121579079): serine/threonine-protein phosphatase 2A 55 kDa regulatory subunit B delta isoform isoform X1 [K04354]
- 121579186: serine/threonine-protein phosphatase 2A 55 kDa regulatory subunit B beta isoform isoform X1 [K04354]
- 121579867: serine/threonine-protein phosphatase 2A 55 kDa regulatory subunit B beta isoform-like isoform X1 [K04354]
- ppp2r2ab (121582436): serine/threonine-protein phosphatase 2A 55 kDa regulatory subunit B alpha isoform [K04354]
- 121584804: serine/threonine-protein phosphatase 2A 55 kDa regulatory subunit B alpha isoform [K04354]
- 121530915: serine/threonine-protein phosphatase 2A catalytic subunit alpha isoform-like [K04382; EC 3.1.3.16]
- 121538904: serine/threonine-protein phosphatase 2A catalytic subunit alpha isoform-like [K04382; EC 3.1.3.16]
- 121541396: serine/threonine-protein phosphatase 2A catalytic subunit beta isoform-like [K04382; EC 3.1.3.16]
- 121574003: serine/threonine-protein phosphatase 2A catalytic subunit alpha isoform [K04382; EC 3.1.3.16]
- 121579237: serine/threonine-protein phosphatase 2A catalytic subunit alpha isoform-like [K04382; EC 3.1.3.16]
- ppp2cb (121581987): serine/threonine-protein phosphatase 2A catalytic subunit beta isoform [K04382; EC 3.1.3.16]
- 121584611: serine/threonine-protein phosphatase 2A catalytic subunit beta isoform [K04382; EC 3.1.3.16]
- 121535293: 3-ketodihydrosphingosine reductase-like [K04708; EC 1.1.1.102]
- 121580984: 3-ketodihydrosphingosine reductase isoform X1 [K04708; EC 1.1.1.102]
- 121535651: LOW QUALITY PROTEIN: protein-glutamine gamma-glutamyltransferase K [K05619; EC 2.3.2.13]
- 121578608: protein-glutamine gamma-glutamyltransferase 2 [K05622; EC 2.3.2.13]
- 121578816: protein-glutamine gamma-glutamyltransferase 2-like [K05622; EC 2.3.2.13]
- abca12 (121537001): ATP-binding cassette, subfamily A (ABC1), member 12 [K05646]
- 121533027: LOW QUALITY PROTEIN: claudin-18-like [K06087]
- cldn15la (121534544): claudin 15-like a [K06087]
- 121536300: claudin-14-like [K06087]
- cldn10l2 (121536745): claudin-10 [K06087]
- 121536748: claudin-10-like [K06087]
- 121539164: claudin-20-like [K06087]
- 121539921: claudin-18-like [K06087]
- 121541125: claudin-4 [K06087]
- 121541201: claudin-7-B [K06087]
- 121541335: claudin-4-like [K06087]
- 121541336: claudin-4-like [K06087]
- 121541340: claudin-4-like [K06087]
- 121541343: claudin-4-like [K06087]
- 121541344: claudin-4-like [K06087]
- 121541982: claudin-4-like [K06087]
- 121541983: claudin-4-like [K06087]
- 121541984: claudin-4-like [K06087]
- 121541985: claudin-4-like [K06087]
- 121541986: claudin-like protein ZF-A89 [K06087]
- 121541990: claudin-4 [K06087]
- 121542687: claudin-12-like [K06087]
- 121543222: claudin-12 [K06087]
- cldn23l (121544428): claudin-23 [K06087]
- 121545027: claudin-20-like [K06087]
- 121549066: claudin-20-like [K06087]
- 121549631: claudin-11-like [K06087]
- 121550584: claudin-4-like [K06087]
- 121552629: claudin-20-like [K06087]
- 121554028: claudin-9-like [K06087]
- 121554466: claudin-7-A-like [K06087]
- 121554575: claudin-15-like [K06087]
- 121555084: claudin-10-like isoform X1 [K06087]
- 121555168: claudin-10-like [K06087]
- 121556048: claudin-34 [K06087]
- 121556049: putative claudin-24 [K06087]
- cldn10d (121559250): claudin-10 [K06087]
- cldn10a (121559260): claudin-10a [K06087]
- cldn10e (121559261): claudin-10 [K06087]
- cldn23.1 (121559369): claudin 23a [K06087]
- 121561992: claudin-15-like isoform X1 [K06087]
- 121563321: claudin-11-like [K06087]
- 121563906: LOW QUALITY PROTEIN: claudin-11 [K06087]
- cldnf (121566042): claudin f [K06087]
- 121566052: claudin-4-like [K06087]
- 121566068: claudin-4-like [K06087]
- 121566084: claudin-4-like [K06087]
- 121566107: claudin-3 [K06087]
- 121567144: claudin-4 [K06087]
- cldn8.2 (121567177): claudin-8 [K06087]
- 121567178: claudin-8-like [K06087]
- 121567279: claudin-19 isoform X1 [K06087]
- 121567923: claudin-3-like [K06087]
- 121567924: claudin-4 [K06087]
- 121567926: claudin-4-like [K06087]
- 121567927: claudin-4-like [K06087]
- 121568311: claudin-8-like [K06087]
- 121568377: claudin-4-like [K06087]
- 121568954: claudin-4-like [K06087]
- 121570530: claudin-4-like [K06087]
- 121570649: claudin-4-like [K06087]
- 121571488: claudin-9-like [K06087]
- cldn7a (121572157): claudin-7-A [K06087]
- 121572830: claudin-14-like [K06087]
- cldn15a (121572985): claudin-15a isoform X1 [K06087]
- 121573130: claudin-4-like [K06087]
- cldn19 (121575312): claudin-19 isoform X1 [K06087]
- 121576549: claudin-1 [K06087]
- 121577670: claudin-19-like isoform X1 [K06087]
- 121579674: claudin-4-like [K06087]
- cldn2 (121579732): claudin-2 [K06087]
- 121580334: claudin-7-B-like [K06087]
- cldn18 (121580723): claudin-18 isoform X1 [K06087]
- cldn1 (121581448): claudin-1 [K06087]
- 121582676: claudin-4 [K06087]
- cldn26 (121584065): putative claudin-24 [K06087]
- 121584197: claudin-4-like [K06087]
- 121585566: claudin-4-like [K06087]
- 121586963: putative claudin-24 [K06087]
- cldn3c (123482015): claudin 3c [K06087]
- 123485087: claudin-9-like [K06087]
- 123492198: claudin-3-like [K06087]
- 123492199: claudin-like protein ZF-A89 [K06087]
- 121534939: collagen type IV alpha [K06237]
- 121536378: collagen type IV alpha [K06237]
- 121536491: collagen type IV alpha [K06237]
- 121554194: collagen type IV alpha [K06237]
- 121554196: collagen type IV alpha [K06237]
- 121556826: collagen type IV alpha [K06237]
- 121567272: collagen type IV alpha [K06237]
- col4a5 (121571274): collagen alpha-5(IV) chain isoform X1 [K06237]
- 121571275: collagen type IV alpha [K06237]
- 121571613: collagen type IV alpha [K06237]
- 121571614: collagen type IV alpha [K06237]
- 121580628: collagen type IV alpha [K06237]
- 121580629: collagen type IV alpha [K06237]
- 121535295: laminin, alpha 3/5 [K06240]
- 121538046: laminin, alpha 3/5 [K06240]
- lama3 (121540280): laminin subunit alpha-3 [K06240]
- lama5 (121546164): laminin subunit alpha-5 isoform X1 [K06240]
- 121580986: laminin, alpha 3/5 [K06240]
- 121575423: laminin, beta 3 [K06244]
- lamb3 (121578081): laminin subunit beta-3 [K06244]
- lamc2 (121534824): laminin subunit gamma-2 [K06246]
- 121581498: laminin, gamma 2 [K06246]
- 121535524: integrin alpha 6 [K06485]
- 121536786: integrin alpha 6 [K06485]
- 121541256: integrin alpha 6 [K06485]
- 121552451: integrin alpha 6 [K06485]
- 121581175: integrin alpha 6 [K06485]
- itgb4 (121547414): integrin beta-4 isoform X1 [K06525]
- 121568463: integrin beta 4 [K06525]
- 121532965: LOW QUALITY PROTEIN: desmoglein-2 [K07597]
- 121533087: collagen type XVII alpha [K07603]
- 121533090: collagen type XVII alpha [K07603]
- col17a1b (121553261): collagen type XVII alpha [K07603]
- 121532994: keratin, type I cytoskeletal 13-like [K07604]
- 121532995: keratin, type I cytoskeletal 13-like [K07604]
- 121533983: keratin, type I cytoskeletal 13 [K07604]
- 121534045: keratin, type I cytoskeletal 13-like [K07604]
- 121534047: keratin, type I cytoskeletal 13-like [K07604]
- 121534048: keratin, type I cytoskeletal 13-like [K07604]
- 121556386: keratin, type I cytoskeletal 13-like [K07604]
- 121569472: keratin, type I cytoskeletal 13 [K07604]
- 121570204: keratin, type I cytoskeletal 13-like [K07604]
- 121550791: prostasin [K08664; EC 3.4.21.-]
- st14b (121541226): suppressor of tumorigenicity protein 14 [K08670; EC 3.4.21.109]
- 121556970: suppressor of tumorigenicity protein 14 [K08670; EC 3.4.21.109]
- st14a (121567854): suppressor of tumorigenicity protein 14 [K08670; EC 3.4.21.109]
- 121586103: suppressor of tumorigenicity protein 14 [K08670; EC 3.4.21.109]
- pcsk6 (121582972): proprotein convertase subtilisin/kexin type 6 [K08672; EC 3.4.21.-]
- ephx2 (121539061): soluble epoxide hydrolase / lipid-phosphate phosphatase [K08726; EC 3.3.2.10, 3.1.3.76]
- 121544563: soluble epoxide hydrolase / lipid-phosphate phosphatase [K08726; EC 3.3.2.10, 3.1.3.76]
- 121532650: long-chain fatty acid transport protein 1-like [K08745; EC 6.2.1.-]
- 121551326: long-chain fatty acid transport protein 1-like [K08745; EC 6.2.1.-]
- 121573455: long-chain fatty acid transport protein 4-like [K08745; EC 6.2.1.-]
- 121533732: elongation of very long chain fatty acids protein 1 [K10247; EC 2.3.1.199]
- 121534639: elongation of very long chain fatty acids protein 1 [K10247; EC 2.3.1.199]
- 121576431: elongation of very long chain fatty acids protein 1 [K10247; EC 2.3.1.199]
- 121581518: elongation of very long chain fatty acids protein 1 [K10247; EC 2.3.1.199]
- 121533741: elongation of very long chain fatty acids protein 4 [K10249; EC 2.3.1.199]
- elovl8a (121535230): ELOVL fatty acid elongase 8a isoform X1 [K10249; EC 2.3.1.199]
- 121542575: elongation of very long chain fatty acids protein 4 [K10249; EC 2.3.1.199]
- 121548833: elongation of very long chain fatty acids protein 4 [K10249; EC 2.3.1.199]
- 121552473: elongation of very long chain fatty acids protein 4 [K10249; EC 2.3.1.199]
- 121576556: elongation of very long chain fatty acids protein 4 [K10249; EC 2.3.1.199]
- 121585947: elongation of very long chain fatty acids protein 4 [K10249; EC 2.3.1.199]
- 121535308: desmoplakin-like isoform X1 [K10381]
- 121547101: dystonin [K10382]
- dst (121575049): dystonin [K10382]
- 121551770: LOW QUALITY PROTEIN: envoplakin-like [K10383]
- 121551462: periplakin [K10386]
- 121569994: LOW QUALITY PROTEIN: periplakin-like [K10386]
- 121575831: plakophilin-1 isoform X2 [K10387]
- 121578711: plakophilin-1 [K10387]
- 121540869: LOW QUALITY PROTEIN: plectin-like [K10388]
- 121553928: LOW QUALITY PROTEIN: plectin-like [K10388]
- 121586262: plectin isoform X1 [K10388]
- 121544742: serine/threonine-protein phosphatase 2A regulatory subunit B'' subunit gamma [K11583]
- ppp2r3b (121550994): serine/threonine-protein phosphatase 2A regulatory subunit B'' subunit beta isoform X1 [K11583]
- ppp2r3a (121587434): serine/threonine-protein phosphatase 2A regulatory subunit B'' subunit alpha isoform X1 [K11583]
- 121539016: serine/threonine-protein phosphatase 2A 56 kDa regulatory subunit gamma isoform isoform X1 [K11584]
- ppp2r5eb (121539360): protein phosphatase 2, regulatory subunit B', epsilon isoform X1 [K11584]
- 121544832: serine/threonine-protein phosphatase 2A 56 kDa regulatory subunit epsilon isoform isoform X1 [K11584]
- ppp2r5ca (121545145): serine/threonine-protein phosphatase 2A 56 kDa regulatory subunit gamma isoform isoform X1 [K11584]
- 121548633: serine/threonine-protein phosphatase 2A 56 kDa regulatory subunit gamma isoform isoform X1 [K11584]
- 121549097: serine/threonine-protein phosphatase 2A 56 kDa regulatory subunit alpha isoform [K11584]
- 121552601: serine/threonine-protein phosphatase 2A 56 kDa regulatory subunit gamma isoform isoform X1 [K11584]
- ppp2r5a (121552791): serine/threonine-protein phosphatase 2A 56 kDa regulatory subunit alpha isoform [K11584]
- 121553443: serine/threonine-protein phosphatase 2A 56 kDa regulatory subunit delta isoform isoform X1 [K11584]
- 121554355: LOW QUALITY PROTEIN: serine/threonine-protein phosphatase 2A 56 kDa regulatory subunit beta isoform [K11584]
- 121569578: serine/threonine-protein phosphatase 2A 56 kDa regulatory subunit delta isoform [K11584]
- 121571246: serine/threonine-protein phosphatase 2A 56 kDa regulatory subunit beta isoform-like [K11584]
- 121572249: 1-acylglycerol-3-phosphate O-acyltransferase ABHD5 [K13699; EC 2.3.1.51]
- 121574610: collagen type VII alpha [K16628]
- 123482953: non-lysosomal glucosylceramidase [K17108; EC 3.2.1.45]
- 121542351: protein S100-A1 [K17274]
- 121542352: protein S100-A1 [K17274]
- 121543192: protein S100-A1-like [K17274]
- 121543193: protein S100-A1 [K17274]
- 121571407: protein S100-A1 [K17274]
- 121586311: protein S100-A1 [K17274]
- 121549254: hydroperoxy icosatetraenoate dehydratase/isomerase [K18684; EC 4.2.1.152, 5.4.4.7]
- 121542409: protein S100-A1-like [K23758]
- 121542709: protein S100-A1-like [K23758]
- s100a1 (121543118): protein S100-A1 [K23758]
- 121571406: protein S100-A5 [K23758]
- 121572764: protein S100-A1-like [K23758]
- s100s (121585539): S100 calcium binding protein S [K23758]
- 121586312: protein S100-A1 [K23758]
- 121542727: ictacalcin [K23761]
- 121543191: ictacalcin [K23761]
- 121571408: ictacalcin [K23761]
- 121585541: ictacalcin [K23761]
- 121542349: protein S100-A11-like [K23765]
- 121565519: protein S100-A11-like [K23765]
- 121572766: protein S100-A11 [K23765]
- 121571766: protein S100-A14-like [K23767]
- 121571769: protein S100-A14 [K23767]
- 121586913: uncharacterized protein LOC121586913 [K23767]
- 121542408: protein S100-A1-like [K23768]
- 121542710: protein S100-A16 [K23768]
- 121572765: brain acid soluble protein 1 [K23768]
- 121585540: protein S100-A16-like [K23768]
- 121548345: ceramide synthase 2 isoform X1 [K24622; EC 2.3.1.297, 2.3.1.298]
- 123481019: ceramide synthase 2-like [K24622; EC 2.3.1.297, 2.3.1.298]
- kaznb (121578426): kazrin, periplakin interacting protein b isoform X1 [K28344]
- pkp3a (121531473): plakophilin-3a [K28841]
